Organism: Alteromonas australica. Proteins placed by automatic annotation (unreviewed entries).

Member: cytochrome-c oxidase (EC 7.1.1.9). Genes: EP13_10160 (A0A075NWK1), EP13_18850 (A0A075P111)
  4 Fe(II)-[cytochrome c] + O2 + 8 H(+)(in) = 4 Fe(III)-[cytochrome c] + 2 H2O + 4 H(+)(out) [RHEA:11436]
Other members. Genes: EP13_10175 (A0A075P6V5)

Pathway: oxidative phosphorylation (energy metabolism) in Alteromonas australica.
